XMP biosynthesis via de novo pathway in Nitrobacter hamburgensis X14

Class: Purine metabolism. Proteins placed by automatic annotation (unreviewed entries).

Sub-pathway: XMP from IMP
Step 1 of 1: IMP dehydrogenase (EC 1.1.1.205). Genes: guaB (Nham_2546, Q1QKB9)
  IMP + NAD(+) + H2O = XMP + NADH + H(+) [RHEA:11708]
